MapMan bin: Cell wall organisation > cell wall proteins > hydroxyproline-rich glycoprotein activities > arabinogalactan-protein activities > Xylogen-type arabinogalactan protein (XYP/XYLP)
Species: Amborella trichopoda
Database: MapMan bin assignment (PLAZA 5.0)
Identifier: 21.4.1.1.4
Parent bin: Cell wall organisation > cell wall proteins > hydroxyproline-rich glycoprotein activities > arabinogalactan-protein activities

Genes assigned to this bin (9):
ATR0564G030 ATR0829G011 ATR0665G631 ATR0654G005 ATR0681G111 ATR0037G020 ATR0654G001 ATR0665G662 ATR0068G075
